Organism: Spirodela polyrhiza
Source: MapMan bin assignment (MapMan store resource 545)

Core components (8):
yp_004769620.1, yp_004769622.1, yp_004769660.1, spipo0g0145100, yp_004769621.1, yp_009092058.1, spipo0g0144700, spipo0g0185400

Essential co-factor components (13):
spipo10g0046700, spipo11g0060000, spipo13g0012300, spipo18g0015500, spipo1g0029900, spipo2g0083100, spipo4g0032600, spipo4g0057200, spipo6g0075900, spipo8g0016500, spipo8g0016600, spipo8g0070400, spipo9g0066300

Regulatory co-factor components (10):
spipo10g0053900, spipo17g0048300, spipo1g0057500, spipo28g0020100, spipo29g0026000, spipo29g0028300, spipo29g0028400, spipo30g0010400, spipo4g0046100, spipo5g0072900

Assembly/activity regulation (4):
spipo2g0099400, spipo4g0083600, spipo4g0085700, spipo5g0025200

MapMan bin: RNA biosynthesis > organelle machinery > RNA polymerase activities > plastid-encoded RNA polymerase (PEP) complex
Identifier: 15.6.1.2
Parent bin: RNA biosynthesis > organelle machinery > RNA polymerase activities
Child terms with annotated genes: RNA biosynthesis > organelle machinery > RNA polymerase activities > plastid-encoded RNA polymerase (PEP) complex > core components (8); RNA biosynthesis > organelle machinery > RNA polymerase activities > plastid-encoded RNA polymerase (PEP) complex > essential co-factor components (13); RNA biosynthesis > organelle machinery > RNA polymerase activities > plastid-encoded RNA polymerase (PEP) complex > regulatory co-factor components (10); RNA biosynthesis > organelle machinery > RNA polymerase activities > plastid-encoded RNA polymerase (PEP) complex > PEP assembly/activity regulation (4)
